A KEGG organism pathway
Organism: Chondrus crispus (carragheen) (Eukaryotes > Plants > Red algae > Florideophyceae)
Projected from a reference pathway through KEGG orthologs, so not all of it need apply to this organism.
Only part of this genome's gene assignments is listed here.

Genes:
- CHC_T00009004001: 20S core proteasome subunit alpha 6 [K02725; EC 3.4.25.1]
- CHC_T00005235001: hypothetical protein [K02726; EC 3.4.25.1]
- CHC_T00005699001: hypothetical protein [K02727; EC 3.4.25.1]
- CHC_T00008941001: 20S core proteasome subunit alpha 3 [K02728; EC 3.4.25.1]
- CHC_T00009346001: 20S core proteasome subunit alpha 5 [K02729; EC 3.4.25.1]
- CHC_T00009373001: 20S core proteasome subunit alpha 1 [K02730; EC 3.4.25.1]
- CHC_T00008987001: Proteasome subunit alpha type [K02731; EC 3.4.25.1]
- CHC_T00008367001: 20S core proteasome subunit beta 6 [K02732; EC 3.4.25.1]
- CHC_T00009544001: 20S core proteasome subunit beta [K02735; EC 3.4.25.1]
- CHC_T00005811001: hypothetical protein [K02736; EC 3.4.25.1]
- CHC_T00009329001: 20S core proteasome subunit beta 5 [K02737; EC 3.4.25.1]
- CHC_T00008406001: Proteasome subunit beta type [K02738; EC 3.4.25.1]
- CHC_T00009185001: 20S core proteasome subunit beta 2 [K02739; EC 3.4.25.1]
- CHC_T00006377001: hypothetical protein [K03029]
- CHC_T00002539001: hypothetical protein [K03031]
- CHC_T00007173001: hypothetical protein [K03033]
- CHC_T00008527001: hypothetical protein [K03037]
- CHC_T00005557001: hypothetical protein [K03039]
- CHC_T00009487001: 26S proteasome ATP-dependent regulatory subunit [K03061]
- CHC_T00009246001: 26S proteasome ATP-dependent regulatory subunit [K03064]
- CHC_T00007216001: hypothetical protein [K06693]

This pathway is Proteasome - Chondrus crispus (carragheen).
KEGG pathway ccp03050
Class: Genetic Information Processing > Folding, sorting and degradation
